RNA processing > pre-mRNA splicing > spliceosome-associated non-snRNP factor activities > splicing factor (SLU7)
Spirodela polyrhiza, MapMan bin assignment (PLAZA 5.0)

Identifier: 16.2.6.9
Parent bin: RNA processing > pre-mRNA splicing > spliceosome-associated non-snRNP factor activities

Genes assigned to this bin (1):
- Spipo1G0004500
